Glycine cleavage in archaeon GW2011 AR10

Genome GCA_000830275.1 (Other_Archaea); 4 of 5 orthologous groups present.

- GcvP1, Glycine cleavage system protein P (pyridoxal-binding), N-terminal domain (COG0403; EC 1.4.4.2): QT03_C0001G0345 (AJF59846.1, 430 aa)
  N(6)-[(R)-lipoyl]-L-lysyl-[glycine-cleavage complex H protein] + glycine + H(+) = N(6)-[(R)-S(8)-aminomethyldihydrolipoyl]-L-lysyl-[glycine-cleavage complex H protein] + CO2
- GcvP2, Glycine cleavage system protein P (pyridoxal-binding), C-terminal domain (COG1003; EC 1.4.4.2): QT03_C0001G0346 (AJF59847.1, 477 aa)
  N(6)-[(R)-lipoyl]-L-lysyl-[glycine-cleavage complex H protein] + glycine + H(+) = N(6)-[(R)-S(8)-aminomethyldihydrolipoyl]-L-lysyl-[glycine-cleavage complex H protein] + CO2
- GcvT, Glycine cleavage system protein T (aminomethyltransferase) (COG0404; EC 2.1.2.10): QT03_C0001G0343 (AJF59844.1, 365 aa)
  N(6)-[(R)-S(8)-aminomethyldihydrolipoyl]-L-lysyl-[protein] + (6S)-5,6,7,8-tetrahydrofolate = N(6)-[(R)-dihydrolipoyl]-L-lysyl-[protein] + (6R)-5,10-methylene-5,6,7,8-tetrahydrofolate + NH4(+)
- GcvH, Glycine cleavage system protein H (lipoate-binding) (COG0509): QT03_C0001G0344 (AJF59845.1, 133 aa)
Not found in this genome: Lpd (COG1249)
